Fatty acid biosynthesis in Kutzneria buriramensis

Class: Lipid metabolism. Proteins placed by automatic annotation (unreviewed entries).

Member: beta-ketoacyl-[acyl-carrier-protein] synthase III (EC 2.3.1.180). Genes: fabH (BCF44_11854, A0A3E0H036), fabH (BCF44_10932, A0A3E0HDZ7)
  malonyl-[ACP] + acetyl-CoA + H(+) = 3-oxobutanoyl-[ACP] + CO2 + CoA [RHEA:12080]
Member: 3-oxoacyl-[acyl-carrier-protein] reductase (EC 1.1.1.100). Genes: BCF44_105341 (A0A3E0HPL5)
  a (3R)-hydroxyacyl-[ACP] + NADP(+) = a 3-oxoacyl-[ACP] + NADPH + H(+) [RHEA:17397]
Member: beta-ketoacyl-[acyl-carrier-protein] synthase I (EC 2.3.1.41); beta-ketoacyl-[acyl-carrier-protein] synthase II (EC 2.3.1.179). Genes: BCF44_13088 (A0A3E0GVR8), BCF44_10934 (A0A3E0HE00)
  a fatty acyl-[ACP] + malonyl-[ACP] + H(+) = a 3-oxoacyl-[ACP] + holo-[ACP] + CO2 [RHEA:22836]
  (9Z)-hexadecenoyl-[ACP] + malonyl-[ACP] + H(+) = 3-oxo-(11Z)-octadecenoyl-[ACP] + holo-[ACP] + CO2 [RHEA:55040]
Other members. Genes: acpP (BCF44_13087, A0A3E0GTQ1), acpP (BCF44_12650, A0A3E0GV32), acpP (BCF44_10933, A0A3E0HE49)
